Organism: Trochodendron aralioides
Source: MapMan bin assignment (PLAZA 5.0)

Kinase (1):
TAR381G0234

MapMan bin: Secondary metabolism > terpenoids > methylerythritol phosphate (MEP) pathway > 1-deoxy-d-xylulose 5-phosphate import
Identifier: 9.1.2.1
Parent bin: Secondary metabolism > terpenoids > methylerythritol phosphate (MEP) pathway
Child terms with annotated genes: Secondary metabolism > terpenoids > methylerythritol phosphate (MEP) pathway > 1-deoxy-d-xylulose 5-phosphate import > D-xylulose kinase (1)
